Organism: Penicillium ucsense. Proteins placed by automatic annotation (unreviewed entries).

Member: tRNA 4-demethylwyosine synthase (AdoMet-dependent) (EC 4.1.3.44). Genes: PECM_003671 (A0A8J8WCU4)
  N(1)-methylguanosine(37) in tRNA(Phe) + pyruvate + S-adenosyl-L-methionine = 4-demethylwyosine(37) in tRNA(Phe) + 5'-deoxyadenosine + L-methionine + CO2 + H2O [RHEA:36347]

Pathway: wybutosine-tRNA(Phe) biosynthesis (trna modification) in Penicillium ucsense.
